Organism: Gottfriedia solisilvae. Proteins placed by automatic annotation (unreviewed entries).

Sub-pathway: UDP-N-acetyl-alpha-D-glucosamine from N-acetyl-alpha-D-glucosamine 1-phosphate
Step 1 of 1: UDP-N-acetylglucosamine diphosphorylase (EC 2.7.7.23); glucosamine-1-phosphate N-acetyltransferase (EC 2.3.1.157). Genes: glmU (GCM10007380_42650, A0A8J3AQR8)
  N-acetyl-alpha-D-glucosamine 1-phosphate + UTP + H(+) = UDP-N-acetyl-alpha-D-glucosamine + diphosphate [RHEA:13509]
  alpha-D-glucosamine 1-phosphate + acetyl-CoA = N-acetyl-alpha-D-glucosamine 1-phosphate + CoA + H(+) [RHEA:13725]

Pathway: UDP-N-acetyl-alpha-D-glucosamine biosynthesis (nucleotide-sugar biosynthesis) in Gottfriedia solisilvae.
